Inorganic Ion Transport and Metabolism in Paracoccus halophilus JCM 14014
Subsystem of EMBL GEMs Paracoccus halophilus JCM 14014, a genome-scale metabolic model of Paracoccus halophilus JCM 14014. It holds 43 reactions and 40 genes.
The model file names no subsystems; reactions are grouped by the subsystem or pathway that their identifiers have in BiGG, VMH, KEGG or MetaCyc, so a group may be only a fragment of its pathway.

reaction | equation | compartment | EC | gene rule | PMID
CAt6pp: Calcium / sodium antiporter (1:1) | Calcium [cytosol] + Sodium [periplasm] <-> Sodium [cytosol] + Calcium [periplasm] | several | - | WP_036739152.1 | -
CLt3_2pp: Chloride transport out via proton antiport (2:1) (periplasm) | H+ [cytosol] + 2 Chloride [periplasm] -> 2 Chloride [cytosol] + H+ [periplasm] | several | - | WP_036740529.1 | -
CU1Opp: Cuprous Oxidase (Cu+1) | 4 Cu+ + 4 H+ + O2 -> 4 Cu2+ + 2 H2O | periplasm | 1.16.3 | WP_081967591.1 | -
CU2tpp: Copper transport in via permease (no H+) | Cu2+ [periplasm] -> Cu2+ [cytosol] | several | - | WP_036743950.1 | -
CU2abcpp: Copper (Cu+2) ABC transporter (periplasm) | ATP [cytosol] + Cu2+ [cytosol] + H2O [cytosol] -> ADP [cytosol] + H+ [cytosol] + Phosphate [cytosol] + Cu2+ [periplasm] | several | 3.6.3.4 | WP_036738137.1 or WP_052081729.1 | -
ENTERGLCT1: Glycosyl transferase | Enterochelin + UDPglucose -> H+ + UDP + Enterobactin monoglycosylated | cytosol | - | - | -
ENTERGLCT2: Glycosyl transferase | UDPglucose + Enterobactin monoglycosylated -> H+ + UDP + Salmochelin-S4 | cytosol | - | - | -
FEENTERtex: Enterochelin transport (secretion periplasm) | Enterochelin [periplasm] + H+ [periplasm] -> H+ [cytosol] + Enterochelin [extracellular space] | several | - | WP_052081262.1 | -
HG2abcpp: Mercury (Hg+2) ABC transporter (periplasm) | ATP [cytosol] + H2O [cytosol] + Hg2+ [cytosol] -> ADP [cytosol] + H+ [cytosol] + Phosphate [cytosol] + Hg2+ [periplasm] | several | - | WP_052081729.1 | -
HG2t3pp: Mercury (Hg+2) transport out via proton antiport (periplasm) | Hg2+ [cytosol] + H+ [periplasm] -> H+ [cytosol] + Hg2+ [periplasm] | several | - | WP_036740752.1 | -
MG2tpp: Magnesium (+2) transport in via diffusion | Magnesium [periplasm] -> Magnesium [cytosol] | several | - | WP_036740551.1 | -
MG2uabcpp: Magnesium (Mg+2) ABC transporter (ubtake, periplasm) | ATP [cytosol] + H2O [cytosol] + Magnesium [periplasm] -> ADP [cytosol] + H+ [cytosol] + Magnesium [cytosol] + Phosphate [cytosol] | several | 3.6.3.2 | WP_052081485.1 or WP_081967583.1 | -
MOBDabcpp: Molybdate transport via ABC system (periplasm) | ATP [cytosol] + H2O [cytosol] + Molybdate [periplasm] -> ADP [cytosol] + H+ [cytosol] + Molybdate [cytosol] + Phosphate [cytosol] | several | 3.6.3.29 | (WP_036742506.1 and WP_036742507.1 and WP_036742511.1) or (WP_036743233.1 and WP_036743235.1 and WP_036743236.1) or (WP_036741789.1 and WP_036743233.1 and WP_036743234.1 and WP_036743236.1) or (WP_036743233.1 and WP_036743234.1 and WP_036743235.1 and WP_036743236.1) | -
NAt3pp: Sodium transport out via proton antiport (cytoplasm to periplasm) | Sodium [cytosol] + H+ [periplasm] -> H+ [cytosol] + Sodium [periplasm] | several | - | WP_036741166.1 or WP_036742232.1 or WP_081967500.1 | -
NH4tpp: Ammonia reversible transport (periplasm) | Ammonium [periplasm] <-> Ammonium [cytosol] | several | - | WP_052081481.1 (can also be spontaneous) | -
O2tpp: O2 transport via diffusion (periplasm) | O2 [periplasm] <-> O2 [cytosol] | several | - | none (spontaneous) | -
SALCHS4tex: Salmochelin S4 transport secretion periplasm | H+ [periplasm] + Salmochelin-S4 [periplasm] -> H+ [cytosol] + Salmochelin-S4 [extracellular space] | several | - | - | -
SO4t2pp: Sulfate transport in via proton symport (periplasm to cytoplasm) | H+ [periplasm] + Sulfate [periplasm] -> H+ [cytosol] + Sulfate [cytosol] | several | - | WP_036743506.1 | -
SULabcpp: Sulfate transport via ABC system (periplasm) | ATP [cytosol] + H2O [cytosol] + Sulfate [periplasm] -> ADP [cytosol] + H+ [cytosol] + Phosphate [cytosol] + Sulfate [cytosol] | several | 3.6.3.25 | (WP_036742506.1 and WP_036742507.1 and WP_036742511.1) or (WP_036743233.1 and WP_036743235.1 and WP_036743236.1) or (WP_036741789.1 and WP_036743233.1 and WP_036743234.1 and WP_036743236.1) or (WP_036743233.1 and WP_036743234.1 and WP_036743235.1 and WP_036743236.1) | -
TSULabcpp: Thiosulfate transport via ABC system (periplasm) | ATP [cytosol] + H2O [cytosol] + Thiosulfate [periplasm] -> ADP [cytosol] + H+ [cytosol] + Phosphate [cytosol] + Thiosulfate [cytosol] | several | 3.6.3.25 | (WP_036743233.1 and WP_036743235.1 and WP_036743236.1) or (WP_036741789.1 and WP_036743233.1 and WP_036743234.1 and WP_036743236.1) or (WP_036743233.1 and WP_036743234.1 and WP_036743235.1 and WP_036743236.1) | -
CD2abcpp: Cadmium (Cd+2) ABC transporter (periplasm) | ATP [cytosol] + Cadmium [cytosol] + H2O [cytosol] -> ADP [cytosol] + H+ [cytosol] + Phosphate [cytosol] + Cadmium [periplasm] | several | 3.6.3.46 | WP_052081729.1 | -
CD2tpp: Cadmium (+2) transport in via permease (no H+) | Cadmium [periplasm] -> Cadmium [cytosol] | several | - | WP_036743950.1 | -
CD2t3pp: Cadmium (Cd+2) transport out via proton antiport (periplasm) | Cadmium [cytosol] + H+ [periplasm] -> H+ [cytosol] + Cadmium [periplasm] | several | - | WP_036740752.1 or WP_036743023.1 | -
COBALT2abcpp: Cobalt (Co+2) ABC transporter (periplasm) | ATP [cytosol] + Co2+ [cytosol] + H2O [cytosol] -> ADP [cytosol] + H+ [cytosol] + Phosphate [cytosol] + Co2+ [periplasm] | several | - | WP_052081729.1 or WP_081967588.1 | -
COBALT2tpp: Cobalt transport in via permease (no H+) | Co2+ [periplasm] -> Co2+ [cytosol] | several | - | WP_036740551.1 or WP_036743950.1 | -
COBALT2t3pp: Cobalt (Co+2) transport out via proton antiport (periplasm) | Co2+ [cytosol] + H+ [periplasm] -> H+ [cytosol] + Co2+ [periplasm] | several | - | WP_036740752.1 or WP_036743023.1 | -
FE2abcpp: Iron (II) transport via ABC system (periplasm) | ATP [cytosol] + H2O [cytosol] + Fe2+ [periplasm] -> ADP [cytosol] + Fe2+ [cytosol] + H+ [cytosol] + Phosphate [cytosol] | several | - | WP_081967463.1 | -
FE2t3pp: Iron (Fe+2) transport out via proton antiport (periplasm) | Fe2+ [cytosol] + H+ [periplasm] -> H+ [cytosol] + Fe2+ [periplasm] | several | - | WP_036740752.1 | -
FE2tpp: Iron (+2) transport in via permease (no H+) | Fe2+ [periplasm] -> Fe2+ [cytosol] | several | - | WP_036743950.1 | -
FEROpp: Ferroxidase | 4 Fe2+ + 4 H+ + O2 -> 4 Fe3+ + 2 H2O | periplasm | 1.16.3.1 | WP_081967591.1 | -
FE3abcpp: Iron (III) transport via ABC system (periplasm to cytoplasm) | ATP [cytosol] + H2O [cytosol] + Fe3+ [periplasm] -> ADP [cytosol] + Fe3+ [cytosol] + H+ [cytosol] + Phosphate [cytosol] | several | 3.6.3.30 | WP_036740678.1 and WP_036740723.1 and WP_081967510.1 | -
Kt2pp: Potassium transport in via proton symport (periplasm) | H+ [periplasm] + Potassium [periplasm] -> H+ [cytosol] + Potassium [cytosol] | several | - | WP_036740327.1 or (WP_036738167.1 and WP_036740327.1) | -
Kt3pp: Potassium transport out via proton antiport (periplasm) | Potassium [cytosol] + H+ [periplasm] -> H+ [cytosol] + Potassium [periplasm] | several | - | WP_036741166.1 or WP_036742232.1 or WP_036743710.1 | -
MN2t3pp: Manganese (Mn+2) transport out via proton antiport (periplasm) | Mn2+ [cytosol] + H+ [periplasm] -> H+ [cytosol] + Mn2+ [periplasm] | several | - | WP_036740752.1 or WP_036743023.1 | -
MN2tpp: Manganese transport in via permease (no H+) | Mn2+ [periplasm] -> Mn2+ [cytosol] | several | - | WP_036743950.1 | -
MNabc_1: Manganese Mn2 transport via ABC system periplasm | ATP [cytosol] + H2O [cytosol] + Mn2+ [periplasm] -> ADP [cytosol] + H+ [cytosol] + Mn2+ [cytosol] + Phosphate [cytosol] | several | 3.6.3.35 | WP_036743501.1 and WP_036743502.1 and WP_036743503.1 and WP_052081722.1 | -
NI2abcpp: Nickle (Ni+2) ABC transporter (periplasm) | ATP [cytosol] + H2O [cytosol] + Nickel [cytosol] -> ADP [cytosol] + H+ [cytosol] + Phosphate [cytosol] + Nickel [periplasm] | several | 3.6.3.24 | WP_052081729.1 | -
NI2tpp: Nickel (+2) transport in via permease (no H+) | Nickel [periplasm] -> Nickel [cytosol] | several | - | WP_036740551.1 | -
NI2t3pp: Nickle (Ni+2) transport out via proton antiport (periplasm) | Nickel [cytosol] + H+ [periplasm] -> H+ [cytosol] + Nickel [periplasm] | several | - | WP_036740752.1 or WP_036743023.1 | -
ZN2abcpp: Zinc (Zn+2) ABC transporter, efflux (periplasm) | ATP [cytosol] + H2O [cytosol] + Zinc [cytosol] -> ADP [cytosol] + H+ [cytosol] + Phosphate [cytosol] + Zinc [periplasm] | several | 3.6.3.5 | WP_052081729.1 | -
ZN2tpp: Zinc transport in via permease (no H+) | Zinc [periplasm] -> Zinc [cytosol] | several | - | WP_036743950.1 | -
ZN2t3pp: Zinc (Zn+2) transport out via proton antiport (periplasm) | Zinc [cytosol] + H+ [periplasm] -> H+ [cytosol] + Zinc [periplasm] | several | - | WP_036740752.1 or WP_036743023.1 | -
ZNabcpp: Zinc (Zn+2) transport via ABC system (periplasm) | ATP [cytosol] + H2O [cytosol] + Zinc [periplasm] -> ADP [cytosol] + H+ [cytosol] + Phosphate [cytosol] + Zinc [cytosol] | several | 3.6.3.5 | WP_036740314.1 and WP_036740315.1 and WP_036740316.1 | -